Organism: Desulforamulus hydrothermalis Lam5 = DSM 18033. Proteins placed by automatic annotation (unreviewed entries).

Sub-pathway: UDP-N-acetyl-alpha-D-glucosamine from N-acetyl-alpha-D-glucosamine 1-phosphate
Step 1 of 1: UDP-N-acetylglucosamine diphosphorylase (EC 2.7.7.23); glucosamine-1-phosphate N-acetyltransferase (EC 2.3.1.157). Genes: glmU (DESHY_40157, K8DZP8)
  N-acetyl-alpha-D-glucosamine 1-phosphate + UTP + H(+) = UDP-N-acetyl-alpha-D-glucosamine + diphosphate [RHEA:13509]
  alpha-D-glucosamine 1-phosphate + acetyl-CoA = N-acetyl-alpha-D-glucosamine 1-phosphate + CoA + H(+) [RHEA:13725]

Pathway: UDP-N-acetyl-alpha-D-glucosamine biosynthesis (nucleotide-sugar biosynthesis) in Desulforamulus hydrothermalis Lam5 = DSM 18033.
